MRPL22: predicted functional interactions
Reactome functional interaction network. Organism: Homo sapiens.

MRPL22 has a predicted functional interaction (classifier score) with RPL26L1 (0.90), RPL27 (0.88), RPL27A (0.88), RPL5 (0.89), RPS8 (0.90), TSFM (0.88).